Organism: Cyanidioschyzon merolae

Inferred computationally, by protein orthology, from the curated rice pathway; names of forms and residue numbers follow that pathway's proteins.

Steps (the source gives no order):

1. ornithine aminotransferase
Inputs: L-Orn + 2OG
Outputs: L-Glu5S + L-Glu
Compartment: cytosol
Catalyst: CYME_CML323C, L-ornithine transaminase activity (EC 2.6.1.13)
Where:
  L-Orn = L-ornithinium(1+)
  2OG = 2-oxoglutarate(2-)
  L-Glu5S = L-glutamic 5-semialdehyde zwitterion
  L-Glu = L-glutamate(1-)
Follows, from another pathway: glutamate-5-semialdehyde dehydrogenase

2. pyrroline-5-carboxylate reductase
Inputs: 1PYR-5COOH + NAD(P)H + H+
Outputs: L-Pro + NAD(P)+
Compartment: cytosol
Catalyst: CYME_CMI158C, pyrroline-5-carboxylate reductase activity (EC 1.5.1.2)
Where:
  1PYR-5COOH = (S)-1-pyrroline-5-carboxylate
  NAD(P)H = any of NADH, NADPH
  L-Pro = L-proline zwitterion
  NAD(P)+ = any of NAD+, NADP+

Genes (2): CYME_CMI158C, CYME_CML323C

Name of the pathway: Proline biosynthesis V (from arginine)
Plant Reactome R-CME-1119318; GO: L-proline biosynthetic process (GO:0055129)

Part of: Amino acid biosynthesis